Organism: Jeotgalibacillus malaysiensis. Proteins placed by automatic annotation (unreviewed entries).

Sub-pathway: FMN from riboflavin (ATP route)
Step 1 of 1: riboflavin kinase (EC 2.7.1.26); FAD synthase (EC 2.7.7.2). Genes: JMA_17270 (A0A0B5ASP5)
  riboflavin + ATP = FMN + ADP + H(+) [RHEA:14357]
  FMN + ATP + H(+) = FAD + diphosphate [RHEA:17237]

Pathway: FMN biosynthesis (cofactor biosynthesis) in Jeotgalibacillus malaysiensis.
